Organism: Streptomyces luteogriseus. Proteins placed by automatic annotation (unreviewed entries).

Sub-pathway: menaquinol from 1,4-dihydroxy-2-naphthoate
Step 2 of 2: demethylmenaquinone methyltransferase (EC 2.1.1.163). Genes: menG (BJ965_003220, A0A7W7DMT5)
  a 2-demethylmenaquinol + S-adenosyl-L-methionine = a menaquinol + S-adenosyl-L-homocysteine + H(+) [RHEA:42640]

Not placed at a step:
Member: futalosine hydrolase (EC 3.2.2.26). Genes: mqnB (BJ965_004247, A0A7W7GKM1)
  futalosine + H2O = dehypoxanthine futalosine + hypoxanthine [RHEA:25904]
Member: aminodeoxyfutalosine synthase (EC 2.5.1.120). Genes: mqnE (BJ965_003280, A0A7W7DMY5)
  3-[(1-carboxyvinyl)-oxy]benzoate + S-adenosyl-L-methionine + H2O = 6-amino-6-deoxyfutalosine + hydrogencarbonate + L-methionine + H(+) [RHEA:33075]
Member: cyclic dehypoxanthinyl futalosine synthase (EC 1.21.98.1). Genes: mqnC (BJ965_003223, A0A7W7GGX4)
  dehypoxanthine futalosine + S-adenosyl-L-methionine = cyclic dehypoxanthinylfutalosinate + 5'-deoxyadenosine + L-methionine + H(+) [RHEA:33083]
Member: 5,8-dihydroxy-2-naphthoate synthase (EC 4.1.99.29). Genes: mqnD (BJ965_004246, A0A7W7GIJ5)
  cyclic dehypoxanthinylfutalosinate = 1,4-dihydroxy-6-naphthoate + dihydroxyacetone [RHEA:33087]
Member: chorismate dehydratase (EC 4.2.1.151). Genes: mqnA (BJ965_003265, A0A7W7DMX6)
  chorismate = 3-[(1-carboxyvinyl)-oxy]benzoate + H2O [RHEA:40051]

Pathway: menaquinone biosynthesis (quinol/quinone metabolism) in Streptomyces luteogriseus.
